Organism: Homo sapiens
Evidence: text mining, prediction, high-throughput screens or automatic expansion of pathway diagrams; not curated as such by hand

Text-mined or predicted regulation:
1. Transcription factors without a cited paper, each regulates transcription of [this gene product]: CTCF, FOXA1, FOXP1, HNF4A [PAZAR, DoRothEA confidence D]

Target: METTL24
Identifier: Q5JXM2
Protein name: Probable methyltransferase-like protein 24